# Exopolysaccharide biosynthesis - Peribacillus sp. R9-11
KEGG pathway peri00543
Organism: Peribacillus sp. R9-11 (Prokaryotes > Bacteria > Bacilli > Peribacillus)
Genes are placed on KEGG's reference pathway by orthology. The organism may not use every step.
Class: Metabolism > Glycan biosynthesis and metabolism

Extracellular polysaccharides or exopolysaccharides (EPS) are diverse macromolecules synthesized by microorganisms and secreted into the surrounding environment. Major parts of biofilms for bacterial communities are formed by exopolysaccharides, such as colonic acid, alginate, Psl polysaccharide, poly-N-acetyl-glucosamine and vibrio polysaccharide. Other examples of EPSs include amylovoran and stewartan in plant-pathogenic bacteria, as well as industrially used xanthan.

Genes:
* RE409_26220: MraY family glycosyltransferase [K02851; EC 2.7.8.33, 2.7.8.35]
* RE409_10280: MBOAT family protein [K19294]
* cysE (RE409_00600): (GenBank) serine O-acetyltransferase [K00640; EC 2.3.1.30]
